Pinobanksin biosynthesis

Organism: Chenopodium quinoa
Source: Plant Reactome R-CQI-1119513; GO: flavonoid biosynthetic process (GO:0009813)

Inferred computationally, by protein orthology, from the curated rice pathway; names of forms and residue numbers follow that pathway's proteins.

Parent pathway: Secondary metabolism

Steps:

Reaction 1: malonyl-CoA+(E)-cinnamoyl-CoA->pinocembrin chalcone+coenzyme A+CO2
Equation: 3 Mal-CoA + (E)-cinnamoyl-CoA => pinocembrin chalcone + 3 CO2 + 4 CoA-SH
Compartment: cytosol
Catalysed by: Homologues of chalcone synthase (LOC_OS11G32650.1), acyltransferase activity (EC 2.3)
Where:
  Mal-CoA = malonyl-CoA(5-)
  CoA-SH = coenzyme A(4-)
  Homologues of chalcone synthase (LOC_OS11G32650.1) = any of LOC110714094, LOC110727184, LOC110713558, LOC110727183, AUR62026461, LOC110698020, LOC110698032, LOC110721471

Genes (8): AUR62026461, LOC110698020, LOC110698032, LOC110713558, LOC110714094, LOC110721471, LOC110727183, LOC110727184